One subsystem of AGORA2 Bacteroides cellulosilyticus ERR2221262, a genome-scale metabolic model of Bacteroides cellulosilyticus ERR2221262, version 2.01: 7 reactions and 12 genes.

1. glutamate racemase, EC 5.1.1.3
   D-Glutamate <=> L-glutamate  (cytosol)
   Genes: ERR2221262.contigs.RAST.CDS.5081
   MetaNetX MNXR31606

2. Glutamine Synthetase, EC 6.3.1.2
   ATP + L-glutamate + Ammonium => ADP + L-glutamine + proton + hydrogenphosphate  (cytosol)
   Genes: (ERR2221262.contigs.RAST.CDS.4275 or ERR2221262.contigs.RAST.CDS.99) or ERR2221262.contigs.RAST.CDS.2252
   Rhea 16172; KEGG R00253; MetaNetX MNXR100024

3. glutaminase, EC 1.4.1.13, 1.4.7.1, 3.5.1.2, 3.5.1.38, 4.3.3.6, 6.3.4.2, 6.3.5.2, 6.3.5.4, 6.3.5.5
   L-glutamine + Water => L-glutamate + Ammonium  (cytosol)
   Genes: (ERR2221262.contigs.RAST.CDS.687 or ERR2221262.contigs.RAST.CDS.3778) or ERR2221262.contigs.RAST.CDS.5675
   Rhea 15892; KEGG R00256; MetaNetX MNXR100030

4. Glutamate Decarboxylase, EC 4.1.1.15
   L-glutamate + proton => 4-Aminobutanoate + Carbon dioxide  (cytosol)
   Genes: ERR2221262.contigs.RAST.CDS.3777
   Rhea 17788; KEGG R00261; MetaNetX MNXR95942

5. glutamate dehydrogenase (NAD), EC 1.4.1.4
   L-glutamate + Water + Nicotinamide adenine dinucleotide => 2-Oxoglutarate + proton + Nicotinamide adenine dinucleotide - reduced + Ammonium  (cytosol)
   Genes: ERR2221262.contigs.RAST.CDS.2378 or ERR2221262.contigs.RAST.CDS.2402
   MetaNetX MNXR82979

6. glutamate dehydrogenase (NADP), EC 1.4.1.4
   L-glutamate + Water + Nicotinamide adenine dinucleotide phosphate <=> 2-Oxoglutarate + proton + Nicotinamide adenine dinucleotide phosphate - reduced + Ammonium  (cytosol)
   Genes: ERR2221262.contigs.RAST.CDS.2402
   MetaNetX MNXR82980

7. L-Glutamate:NADP+ oxidoreductase (transaminating), EC 1.4.1.13
   2 L-glutamate + Nicotinamide adenine dinucleotide phosphate <=> 2-Oxoglutarate + L-glutamine + proton + Nicotinamide adenine dinucleotide phosphate - reduced  (cytosol)
   Genes: ERR2221262.contigs.RAST.CDS.4290 and ERR2221262.contigs.RAST.CDS.4289
   MetaNetX MNXR31609

Genes: ERR2221262.contigs.RAST.CDS.4275, ERR2221262.contigs.RAST.CDS.99, ERR2221262.contigs.RAST.CDS.2252, ERR2221262.contigs.RAST.CDS.3777, ERR2221262.contigs.RAST.CDS.2378, ERR2221262.contigs.RAST.CDS.2402, ERR2221262.contigs.RAST.CDS.687, ERR2221262.contigs.RAST.CDS.3778, ERR2221262.contigs.RAST.CDS.5675, ERR2221262.contigs.RAST.CDS.4290, ERR2221262.contigs.RAST.CDS.4289, ERR2221262.contigs.RAST.CDS.5081

Subsystem: Glutamate metabolism